Phytohormone action > auxin > biosynthesis
Gossypium hirsutum, MapMan bin assignment (PLAZA 5.0)

Identifier: 11.2.1
Parent bin: Phytohormone action > auxin
Child terms with annotated genes: Phytohormone action > auxin > biosynthesis > indole-3-pyruvic acid (IPyA) pathway (42); Phytohormone action > auxin > biosynthesis > indole-3-acetamide (IAM) pathway (4)

Phytohormone action > auxin > biosynthesis > indole-3-pyruvic acid (IPyA) pathway (42):
Gohir.D03G064603, Gohir.D06G061000, Gohir.A04G136300, Gohir.A11G134600, Gohir.D06G095000, Gohir.A10G147700, Gohir.D05G318300, Gohir.A06G062700, Gohir.A04G136350, Gohir.D05G024700, Gohir.A03G136800, Gohir.D04G179400, Gohir.A05G009900, Gohir.A08G116100, Gohir.A08G072200, Gohir.A05G023200, Gohir.D04G179300, Gohir.A07G024100, Gohir.A07G203000, Gohir.D08G137000, Gohir.D02G160000, Gohir.D10G146900, Gohir.A07G153900, Gohir.D05G010600, Gohir.A10G119700,
Gohir.A06G138000, Gohir.A10G146500, Gohir.A09G172100, Gohir.D08G080400, Gohir.D07G160100, Gohir.D07G027700, Gohir.D05G050500, Gohir.D11G140800, Gohir.D11G061000, Gohir.A11G056900, Gohir.A05G048600, Gohir.D07G209200, Gohir.D09G167800, Gohir.D08G210500, Gohir.D10G119500, Gohir.A08G192500, Gohir.A05G316900

Phytohormone action > auxin > biosynthesis > indole-3-acetamide (IAM) pathway (4):
Gohir.A11G264000 Gohir.A11G264133 Gohir.D11G274100 Gohir.D11G274200
